A KEGG organism pathway
Organism: Streptomyces nojiriensis (Prokaryotes > Bacteria > Actinomycetota > Streptomyces)
The steps and any description are KEGG's general ones. This genome's genes are matched to them by orthology.
Only part of this genome's gene assignments is listed here.

[Reaction sequence 1]
1. D-Galactose <=> alpha-D-Galactose (R10619, EC 5.1.3.3). Catalysed by aldose 1-epimerase: yphB (JYK04_04670), mro (JYK04_07117).
2. alpha-D-Galactose => alpha-D-Galactose 1-phosphate. ATP + alpha-D-Galactose <=> ADP + alpha-D-Galactose 1-phosphate (R01092, EC 2.7.1.6). Catalysed by galactokinase: JYK04_06986, galK (JYK04_07780).
3. alpha-D-Galactose 1-phosphate + UDP-glucose <=> UDP-alpha-D-galactose + D-Glucose 1-phosphate. UDP-glucose + alpha-D-Galactose 1-phosphate <=> D-Glucose 1-phosphate + UDP-alpha-D-galactose (R00955, EC 2.7.7.12). Catalysed by UDPglucose--hexose-1-phosphate uridylyltransferase: galT (JYK04_07779).
4. UDP-alpha-D-galactose <=> UDP-glucose. UDP-glucose <=> UDP-alpha-D-galactose (R00291, EC 5.1.3.2). Catalysed by UDP-glucose 4-epimerase: galE_1 (JYK04_01785), galE_2 (JYK04_01803), galE_3 (JYK04_03226), galE_4 (JYK04_03705), JYK04_04896, galE1 (JYK04_06583).

[Further reactions]
* D-Tagatose 6-phosphate <=> D-Tagatose 1,6-bisphosphate. D-Tagatose 6-phosphate + ATP <=> D-Tagatose 1,6-bisphosphate + ADP (R03236, EC 2.7.1.11). Catalysed by ATP-dependent phosphofructokinase / diphosphate-dependent phosphofructokinase: pfkA2_1 (JYK04_01900), pfp (JYK04_02804), pfkA2_2 (JYK04_05808).
* D-Galactose => D-Galactonate. D-Galactose + Oxygen + H2O <=> D-Galactonate + Hydrogen peroxide (R01098, EC 1.1.3.9). Catalysed by galactose oxidase: nedA (JYK04_01388).
* alpha-D-Glucose <=> alpha-D-Glucose 6-phosphate. ATP + alpha-D-Glucose <=> ADP + alpha-D-Glucose 6-phosphate (R01786, EC 2.7.1.2). Catalysed by glucokinase: glkA_1 (JYK04_02811), glkA_2 (JYK04_04030), glkA_3 (JYK04_06187), glkA_4 (JYK04_06692).
* Galactan => D-Galactose. Galactan + H2O <=> D-Galactose + Galactan (R01105, EC 3.2.1.23). Catalysed by beta-galactosidase: bga (JYK04_07093).
* alpha-D-Galactosyl-(1->3)-1D-myo-inositol <=> D-Galactose + myo-Inositol. alpha-D-Galactosyl-(1->3)-1D-myo-inositol + H2O <=> myo-Inositol + D-Galactose (R01194, EC 3.2.1.22). Catalysed by alpha-galactosidase: agaA_2 (JYK04_07000).
* Raffinose => Sucrose. Raffinose + H2O <=> D-Galactose + Sucrose (R01103, EC 3.2.1.22). Catalysed by alpha-galactosidase: agaA_2.
* Sucrose => D-Glucose + D-Fructose. Sucrose + H2O <=> D-Fructose + D-Glucose (R00801, EC 3.2.1.20). Catalysed by alpha-glucosidase: malL_1 (JYK04_00514), JYK04_02012, malL_2 (JYK04_02908), malL_3 (JYK04_02912).
* Melibiose => D-Galactose + D-Glucose. Melibiose + H2O <=> D-Galactose + D-Glucose (R01101, EC 3.2.1.22). Catalysed by alpha-galactosidase: agaA_2.
* Stachyose => D-Galactose + Raffinose. Stachyose + H2O <=> Raffinose + D-Galactose (R03634, EC 3.2.1.22). Catalysed by alpha-galactosidase: agaA_2.
* D-Gal alpha 1->6D-Gal alpha 1->6D-Glucose => Melibiose + D-Galactose. D-Gal alpha 1->6D-Gal alpha 1->6D-Glucose + H2O <=> D-Galactose + Melibiose (R05549, EC 3.2.1.22). Catalysed by alpha-galactosidase: agaA_2.
* D-Glucose 1-phosphate <=> UDP-glucose. UTP + D-Glucose 1-phosphate <=> Diphosphate + UDP-glucose (R00289, EC 2.7.7.9). Catalysed by UTP--glucose-1-phosphate uridylyltransferase: gtaB_1 (JYK04_01853), gtaB_2 (JYK04_03748).
* 3-beta-D-Galactosyl-sn-glycerol <=> Glycerol + D-Galactose. 3-beta-D-Galactosyl-sn-glycerol + H2O <=> D-Galactose + Glycerol (R01104, EC 3.2.1.22). Catalysed by alpha-galactosidase: agaA_2.
* Epimelibiose <=> D-Mannose + D-Galactose. Epimelibiose + H2O <=> D-Mannose + D-Galactose (R01329, EC 3.2.1.22). Catalysed by alpha-galactosidase: agaA_2.
* Melibiitol <=> D-Sorbitol + D-Galactose. Melibiitol + H2O <=> D-Sorbitol + D-Galactose (R02926, EC 3.2.1.22). Catalysed by alpha-galactosidase: agaA_2.

The pathway described above: Galactose metabolism - Streptomyces nojiriensis
KEGG pathway snf00052
Class: Metabolism > Carbohydrate metabolism

[Modules complete in this genome]
* Galactose degradation, Leloir pathway, galactose => alpha-D-glucose-1P (M00632)
* UDP-Gal biosynthesis, Gal => UDP-Gal (M00554)
